Histidine metabolism in Streptosporangium amethystogenes NRRL B 2639
Subsystem of EMBL GEMs Streptosporangium amethystogenes NRRL B 2639, a genome-scale metabolic model of Streptosporangium amethystogenes NRRL B 2639. It holds 16 reactions and 21 genes.
The model file names no subsystems; reactions are grouped by the subsystem or pathway that their identifiers have in BiGG, VMH, KEGG or MetaCyc, so a group may be only a fragment of its pathway.

- Allantoate + H2O <-> (-)-Ureidoglycolate + Urea in the cytosol. Allantoate amidinohydrolase  reversible (EC 3.5.3.4), encoded by WP_030906306.1 or WP_030910050.1.
- ATP + Alpha-D-Ribose 5-phosphate <-> AMP + H+ + 5-Phospho-alpha-D-ribose 1-diphosphate in the cytosol. Phosphoribosylpyrophosphate synthetase (EC 2.7.6.1), encoded by WP_030911051.1 or WP_030925840.1.
- ATP + 5-Phospho-alpha-D-ribose 1-diphosphate -> Diphosphate + 1-(5-Phosphoribosyl)-ATP in the cytosol. ATP phosphoribosyltransferase (EC 2.4.2.17), encoded by WP_030904801.1.
- H2O + 1-(5-Phosphoribosyl)-ATP -> H+ + Diphosphate + 1-(5-Phosphoribosyl)-AMP in the cytosol. Phosphoribosyl-ATP pyrophosphatase (EC 3.6.1.31), encoded by WP_030904803.1.
- H2O + 1-(5-Phosphoribosyl)-AMP -> 1-(5-Phosphoribosyl)-5-[(5-phosphoribosylamino)methylideneamino]imidazole-4-carboxamide in the cytosol. Phosphoribosyl-AMP cyclohydrolase (EC 3.5.4.19), encoded by WP_030919408.1.
- 1-(5-Phosphoribosyl)-5-[(5-phosphoribosylamino)methylideneamino]imidazole-4-carboxamide <-> 5-[(5-phospho-1-deoxyribulos-1-ylamino)methylideneamino]-1-(5-phosphoribosyl)imidazole-4-carboxamide in the cytosol. 1-(5-phosphoribosyl)-5-[(5-phosphoribosylamino)methylideneamino)imidazole-4-carboxamide isomerase (EC 5.3.1.16), encoded by WP_030919482.1.
- L-Glutamine + 5-[(5-phospho-1-deoxyribulos-1-ylamino)methylideneamino]-1-(5-phosphoribosyl)imidazole-4-carboxamide -> 5-Amino-1-(5-Phospho-D-ribosyl)imidazole-4-carboxamide + D-erythro-1-(Imidazol-4-yl)glycerol 3-phosphate + L-Glutamate + H+ in the cytosol. Imidazole-glycerol-3-phosphate synthase (EC 4.1.3.-), encoded by WP_030919479.1.
- D-erythro-1-(Imidazol-4-yl)glycerol 3-phosphate -> H2O + 3-(Imidazol-4-yl)-2-oxopropyl phosphate in the cytosol. Imidazoleglycerol-phosphate dehydratase (EC 4.2.1.19), encoded by WP_030919489.1.
- L-Glutamate + 3-(Imidazol-4-yl)-2-oxopropyl phosphate -> 2-Oxoglutarate + L-Histidinol phosphate in the cytosol. Histidinol-phosphate transaminase (EC 2.6.1.9), encoded by WP_030919492.1 or WP_037971098.1.
- H2O + L-Histidinol phosphate -> L-Histidinol + Phosphate in the cytosol. Histidinol-phosphatase (EC 3.1.3.15), encoded by WP_037970935.1.
- H2O + L-Histidinol + 2 NAD+ -> 3 H+ + L-Histidine + 2 NADH in the cytosol. Histidinol dehydrogenase (EC 1.1.1.23), encoded by WP_030919495.1.
- L-Histidine -> Ammonium + Urocanate in the cytosol. Histidase r (EC 4.3.1.3), encoded by WP_030913018.1 or WP_030919892.1.
- H2O + Urocanate -> 4-Imidazolone-5-propanoate in the cytosol. Urocanase (EC 4.2.1.49), encoded by WP_030906317.1.
- H2O + 4-Imidazolone-5-propanoate -> H+ + N-Formimidoyl-L-glutamate in the cytosol. Imidazolonepropionase (EC 3.5.2.7), encoded by WP_030904022.1 or WP_030904931.1 or WP_030906300.1.
- 2 H+ + H2O + N-Formimidoyl-L-glutamate -> Ammonia + N-Formyl-L-glutamate in the cytosol. FORGLUIH (EC 3.5.3.13), encoded by WP_037969428.1.
- H2O + N-Formyl-L-glutamate -> Formate + L-Glutamate + 2 H+ in the cytosol. N-Formyl-L-glutamate amidohydrolase (EC 3.5.1.68), no gene assigned.